Organism: Zea mays CML277
Source: MaizeGDB_E2P2_CML277 E2P2 pathway table (computationally predicted pathway/genome database)

Reaction steps:
1. UDP-α-D-glucose + a 1,3-β-D-glucan => a 1,3-β-D-glucan + UDP (EC 2.4.1.34)
   enzyme: 1,3-beta-glucan synthase, encoded by Zm00024ab001510, Zm00024ab002280, Zm00024ab026490, Zm00024ab049080, Zm00024ab091290, Zm00024ab116830, Zm00024ab155440, Zm00024ab159890, Zm00024ab161460, Zm00024ab165590, Zm00024ab165710, Zm00024ab165720, Zm00024ab165730, Zm00024ab165740, Zm00024ab182120, Zm00024ab232230, Zm00024ab242880, Zm00024ab264200, Zm00024ab264210, Zm00024ab273270, Zm00024ab273280, Zm00024ab273300, Zm00024ab276940, Zm00024ab327290

Genes (24): Zm00024ab001510, Zm00024ab002280, Zm00024ab026490, Zm00024ab049080, Zm00024ab091290, Zm00024ab116830, Zm00024ab155440, Zm00024ab159890, Zm00024ab161460, Zm00024ab165590, Zm00024ab165710, Zm00024ab165720, Zm00024ab165730, Zm00024ab165740, Zm00024ab182120, Zm00024ab232230, Zm00024ab242880, Zm00024ab264200, Zm00024ab264210, Zm00024ab273270, Zm00024ab273280, Zm00024ab273300, Zm00024ab276940, Zm00024ab327290

The pathway described above is: 1,3-β-D-glucan biosynthesis

Identifier: PWY-6773
Synonyms: callose biosynthesis
Pathway class: Polysaccharide Biosynthesis
Evidence in the reference record: computational

Summary (from the reference record of this pathway):
Cell walls of higher plants contain callose, which is a linear homopolysaccharide made up a 1,3-β-D-glucan with β-1,6 branches. Callose plays an important role in many processes associated with plant development and in response to environmental stimuli in the form of abiotic and biotic stresses. Callose is also a transitory component of cell plate involved in the formation of new walls during cell division. It is a structural component of plasmodesmatal canals, and is also found in developing cell walls of fibre cells and cotton seed hairs [PMID 19410266]. The source for the sugar units for callose biosynthesis is UDP-D-glucose, and the main enzyme in callose biosynthesis is callose synthase. The molecular mechanism underlying callose biosynthesis is still poorly understood. Molecular studies have revealed a set of genes in Arabidopsis genome that catalyze and degrade callose [PMID 19286936]. 12 glucan synthase like (GSL) genes appear to be involved in male gametogenesis in Arabidopsis [PMID 18315544]. Two genes, GSL1 and GSL5, are also known to play a role in pollen development and fertility [PMID 16021399]. Callose is degraded by β-1,3-glucanases [PMID 11785931]. See [PMID 19816126] for a review.
